EMBL GEMs Thalassospira xiamenensis M 5 DSM 17429: Anaplerotic Reactions
Organism: Thalassospira xiamenensis M 5 DSM 17429
5 reactions and 7 genes.
The model file names no subsystems; reactions are grouped by the subsystem or pathway that their identifiers have in BiGG, VMH, KEGG or MetaCyc, so a group may be only a fragment of its pathway.

1. Malate synthase (MALS), EC 2.3.3.9
   Acetyl-CoA + Glyoxylate + H2O -> Coenzyme A + H+ + L-Malate  (cytosol)
   Genes: WP_007089239.1

2. Malic enzyme (NADP) (ME2), EC 1.1.1.40
   L-Malate + Nicotinamide adenine dinucleotide phosphate -> CO2 + Nicotinamide adenine dinucleotide phosphate - reduced + Pyruvate  (cytosol)
   Genes: WP_007088543.1 or WP_007088917.1

3. Inorganic diphosphatase (PPA), EC 3.6.1.1
   H2O + Diphosphate -> H+ + 2 Phosphate  (cytosol)
   Genes: WP_007088550.1 or WP_007089629.1 or WP_007090859.1

4. Inorganic triphosphatase (PPA2), EC 3.6.1.25
   H2O + Inorganic triphosphate -> H+ + Phosphate + Diphosphate  (cytosol)
   Genes: WP_007089629.1 or WP_007090859.1

5. Phosphoenolpyruvate carboxykinase (PPCK), EC 4.1.1.49
   ATP + Oxaloacetate -> ADP + CO2 + Phosphoenolpyruvate  (cytosol)
   Genes: WP_007091840.1

Genes: WP_007089239.1, WP_007088543.1, WP_007088917.1, WP_007088550.1, WP_007089629.1, WP_007090859.1, WP_007091840.1